Fatty acid beta-oxidation in Streptomyces agglomeratus

Class: Lipid metabolism. Proteins placed by automatic annotation (unreviewed entries).

Member: 3-hydroxyacyl-CoA dehydrogenase (EC 1.1.1.35). Genes: AS594_05990 (A0A1E5P3M6), AS594_08455 (A0A1E5P4M8)
  a (3S)-3-hydroxyacyl-CoA + NAD(+) = a 3-oxoacyl-CoA + NADH + H(+) [RHEA:22432]
